Protein modification > phosphorylation > CAMK protein kinase superfamily > SNF1-related SnRK1 kinase complex > regulatory subunit betagamma
Sorghum bicolor, MapMan bin assignment (PLAZA 5.0)

Identifier: 18.4.5.1.4
Parent bin: Protein modification > phosphorylation > CAMK protein kinase superfamily > SNF1-related SnRK1 kinase complex

Genes assigned to this bin (2):
- LOC110436395 (sucrose nonfermenting 4-like protein)
- LOC8061380 (sucrose nonfermenting 4-like protein)
